Organism: Eucalyptus grandis
Source: MapMan bin assignment (PLAZA 5.0)

Genes assigned to this bin (1):
- LOC104453195 (methylcrotonoyl-CoA carboxylase beta chain, mitochondrial)

MapMan bin: Amino acid metabolism > degradation > branched-chain amino acid > leucine > methylcrotonoyl-CoA carboxylase heterodimer > subunit beta
Identifier: 4.2.7.5.1.2
Parent bin: Amino acid metabolism > degradation > branched-chain amino acid > leucine > methylcrotonoyl-CoA carboxylase heterodimer
